Organism: Lotus japonicus
Source: MapMan bin assignment (PLAZA 5.0)

Genes assigned to this bin (3):
- Lj3g0000823
- Lj3g0004215
- Lj5g0020187

MapMan bin: Protein modification > phosphorylation > protein serine/threonine phosphatase superfamily > PPP Fe-Zn-dependent phosphatase families > PPKL-class phosphatase (BSU/BSL)
Identifier: 18.4.25.1.7
Parent bin: Protein modification > phosphorylation > protein serine/threonine phosphatase superfamily > PPP Fe-Zn-dependent phosphatase families
